A KEGG organism pathway
Organism: Cellvibrio japonicus (Prokaryotes > Bacteria > other Gammaproteobacteria > Cellvibrio)
Derived from the reference map by orthology, which does not show that the pathway is active here.

Reaction sequence 1:
(1) Phosphatidate => CDP-diacylglycerol. CTP + Phosphatidate <=> Diphosphate + CDP-diacylglycerol (R01799, EC 2.7.7.41). Catalysed by phosphatidate cytidylyltransferase: cdsA (CJA_1117).
(2) CDP-diacylglycerol => Phosphatidylserine. CDP-diacylglycerol + L-Serine <=> CMP + Phosphatidylserine (R01800, EC 2.7.8.8). Catalysed by CDP-diacylglycerol---serine O-phosphatidyltransferase: pssA (CJA_0669).
(3) Phosphatidylserine => Phosphatidylethanolamine. Phosphatidylserine <=> Phosphatidylethanolamine + CO2 (R02055, EC 4.1.1.65). Catalysed by phosphatidylserine decarboxylase: psd (CJA_3140).

Further reactions:
- 1,2-Diacyl-sn-glycerol => Phosphatidate. ATP + 1,2-Diacyl-sn-glycerol <=> ADP + Phosphatidate (R02240, EC 2.7.1.107). Catalysed by diacylglycerol kinase (ATP): CJA_2206.
- Phosphatidylcholine => 1-Acyl-sn-glycero-3-phosphocholine. Phosphatidylcholine + H2O <=> 1-Acyl-sn-glycero-3-phosphocholine + Fatty acid (R01315, EC 3.1.1.4). Catalysed by phospholipase A1/A2: CJA_2715.
- Phosphatidylcholine => 2-Acyl-sn-glycero-3-phosphocholine. Phosphatidylcholine + H2O <=> 2-Acyl-sn-glycero-3-phosphocholine + Fatty acid (R01316, EC 3.1.1.32). Catalysed by phospholipase A1/A2: CJA_2715.
- sn-Glycero-3-phosphocholine => sn-Glycerol 3-phosphate + Choline. sn-Glycero-3-phosphocholine + H2O <=> Choline + sn-Glycerol 3-phosphate (R01030, EC 3.1.4.46). Catalysed by glycerophosphoryl diester phosphodiesterase: ugpQ (CJA_2892), CJA_3224.
- sn-Glycerol 3-phosphate <=> Glycerone phosphate. sn-Glycerol 3-phosphate + NAD+ <=> Glycerone phosphate + NADH + H+ (R00842, EC 1.1.1.94). Catalysed by glycerol-3-phosphate dehydrogenase (NAD(P)+): CJA_1957.
- 1-Acyl-sn-glycerol 3-phosphate => Phosphatidate. Phosphatidate + CoA <=> 1-Acyl-sn-glycerol 3-phosphate + Acyl-CoA (R02241, EC 2.3.1.51). Catalysed by 1-acyl-sn-glycerol-3-phosphate acyltransferase: uvs118 (CJA_0054).
- sn-Glycerol 3-phosphate <=> Glycerone phosphate. sn-Glycerol 3-phosphate + NADP+ <=> Glycerone phosphate + NADPH + H+ (R00844, EC 1.1.1.94). Catalysed by glycerol-3-phosphate dehydrogenase (NAD(P)+): CJA_1957.
- Phosphatidylserine => 2-Acyl-sn-glycero-3-phosphoserine. Phosphatidylserine + H2O <=> 2-Acyl-sn-glycero-3-phosphoserine + Fatty acid (R04034, EC 3.1.1.32). Catalysed by phospholipase A1/A2: CJA_2715.
- Phosphatidylethanolamine => 1-Acyl-sn-glycero-3-phosphoethanolamine. Phosphatidylethanolamine + H2O <=> 1-Acyl-sn-glycero-3-phosphoethanolamine + Fatty acid (R02053, EC 3.1.1.4). Catalysed by phospholipase A1/A2: CJA_2715.
- sn-Glycero-3-phosphoethanolamine => Ethanolamine + sn-Glycerol 3-phosphate. sn-Glycero-3-phosphoethanolamine + H2O <=> Ethanolamine + sn-Glycerol 3-phosphate (R01470, EC 3.1.4.46). Catalysed by glycerophosphoryl diester phosphodiesterase: ugpQ, CJA_3224.
- Phosphatidylethanolamine => 2-Acyl-sn-glycero-3-phosphoethanolamine. Phosphatidylethanolamine + H2O <=> 2-Acyl-sn-glycero-3-phosphoethanolamine + Fatty acid (R02054, EC 3.1.1.32). Catalysed by phospholipase A1/A2: CJA_2715.
- CDP-diacylglycerol => Phosphatidylglycerophosphate. CDP-diacylglycerol + sn-Glycerol 3-phosphate <=> CMP + Phosphatidylglycerophosphate (R01801, EC 2.7.8.5). Catalysed by CDP-diacylglycerol---glycerol-3-phosphate 3-phosphatidyltransferase: pgsA (CJA_1787).
- Phosphatidylglycerophosphate => Phosphatidylglycerol. Phosphatidylglycerophosphate + H2O <=> Phosphatidylglycerol + Orthophosphate (R02029, EC 3.1.3.27). Catalysed by phosphatidylglycerophosphatase A: CJA_2691.
- Phosphatidylglycerol => Cardiolipin. 2 Phosphatidylglycerol <=> Cardiolipin + Glycerol (R07390, EC 2.7.8.-). Catalysed by cardiolipin synthase A/B: CJA_0991.

Compounds on the reference map, across all species:
Acyl-CoA; L-Serine; Acetaldehyde; sn-Glycerol 3-phosphate; Glycerone phosphate; Choline; Phosphatidylcholine; Ethanolamine; CDP-diacylglycerol; CDP-choline; Phosphatidylglycerol; Ethanolamine phosphate; Phosphatidylethanolamine; Phosphatidate; CDP-glycerol; CDP-ethanolamine; Choline phosphate; sn-Glycerol 1-phosphate; 1,2-Diacyl-sn-glycerol; sn-Glycero-3-phosphocholine; 1-Acyl-sn-glycerol 3-phosphate; 1-Phosphatidyl-D-myo-inositol; N-Methylethanolamine phosphate; sn-Glycero-3-phosphoethanolamine; Phosphatidyl-N-methylethanolamine; Acetylcholine; Phosphatidylserine; Acylglycerone phosphate; 1-Acylglycerophosphoinositol; L-Serine-phosphoethanolamine; Phosphatidylglycerophosphate; 2-Acyl-sn-glycerol 3-phosphate; 1-Acyl-sn-glycero-3-phosphocholine; 2-Acyl-sn-glycero-3-phosphocholine; Phosphatidyl-N-dimethylethanolamine; 1-Acyl-sn-glycero-3-phosphoethanolamine; 3-(O-Geranylgeranyl)-sn-glycerol 1-phosphate; 2,3-Bis-(O-geranylgeranyl)-sn-glycerol 1-phosphate; 2-Acyl-sn-glycero-3-phosphoethanolamine; 2-Acyl-sn-glycero-3-phosphoserine; Aminoacyl-phosphatidylglycerol; Cardiolipin; Triethanolamine; Diethanolamine; Phosphodimethylethanolamine; CDP-2,3-bis-(O-geranylgeranyl)-sn-glycerol; 1-Acyl-sn-glycero-3-phosphoserine; 1-Acyl-sn-glycero-3-phosphoglycerol; Monolysocardiolipin; Diacylglycerylhomoserine; Diacylglyceryl-N,N,N-trimethylhomoserine; 2,3-Bis-(O-geranylgeranyl)-sn-glycero-1-phospho-L-serine; 2,3-Bis-(O-phytanyl)-sn-glycerol 1-phosphate; Heptaprenylglyceryl phosphate; Heptaprenylglycerol; Diacetylheptaprenylglycerol

The pathway described above: Glycerophospholipid metabolism - Cellvibrio japonicus
KEGG pathway cja00564
Class: Metabolism > Lipid metabolism

Modules complete in this genome:
- Phosphatidylethanolamine (PE) biosynthesis, PA => PS => PE (M00093)

Related pathways:
- Glycolysis / Gluconeogenesis; Glycine, serine and threonine metabolism; Glycerolipid metabolism; Inositol phosphate metabolism; Ether lipid metabolism; Pyruvate metabolism
